A KEGG organism pathway
Organism: Xanthomonas arboricola (Prokaryotes > Bacteria > other Gammaproteobacteria > Xanthomonas)
Genes are placed on KEGG's reference pathway by orthology. The organism may not use every step.

[Reaction sequence 1]
Step 1: D-Galactonate => 2-Dehydro-3-deoxy-D-galactonate. D-Galactonate <=> 2-Dehydro-3-deoxy-D-galactonate + H2O (R03033, EC 4.2.1.6). Catalysed by galactonate dehydratase: XB05_03880.
Step 2: 2-Dehydro-3-deoxy-D-galactonate => 2-Dehydro-3-deoxy-6-phospho-D-galactonate. ATP + 2-Dehydro-3-deoxy-D-galactonate <=> ADP + 2-Dehydro-3-deoxy-6-phospho-D-galactonate (R03387, EC 2.7.1.58). Catalysed by 2-dehydro-3-deoxygalactonokinase: XB05_03870.
Step 3: 2-Dehydro-3-deoxy-6-phospho-D-galactonate => D-Glyceraldehyde 3-phosphate. 2-Dehydro-3-deoxy-6-phospho-D-galactonate <=> Pyruvate + D-Glyceraldehyde 3-phosphate (R01064, EC 4.1.2.21). Catalysed by 2-dehydro-3-deoxyphosphogalactonate aldolase: XB05_03885.
Step 4: D-Glyceraldehyde 3-phosphate => 3-Phospho-D-glyceroyl phosphate. D-Glyceraldehyde 3-phosphate + Orthophosphate + NAD+ <=> 3-Phospho-D-glyceroyl phosphate + NADH + H+ (R01061, EC 1.2.1.12). Catalysed by glyceraldehyde 3-phosphate dehydrogenase (phosphorylating): XB05_11330.
Step 5: 3-Phospho-D-glyceroyl phosphate => 3-Phospho-D-glycerate. ATP + 3-Phospho-D-glycerate <=> ADP + 3-Phospho-D-glyceroyl phosphate (R01512, EC 2.7.2.3). Catalysed by phosphoglycerate kinase: XB05_11300.

[Further reactions]
* D-Galactose <=> alpha-D-Galactose (R10619, EC 5.1.3.3). Catalysed by aldose 1-epimerase: XB05_01230.
* D-Tagatose 6-phosphate <=> D-Tagatose 1,6-bisphosphate. D-Tagatose 6-phosphate + ATP <=> D-Tagatose 1,6-bisphosphate + ADP (R03236, EC 2.7.1.11). Catalysed by ATP-dependent phosphofructokinase / diphosphate-dependent phosphofructokinase: XB05_11830.
* D-Galactose => D-Galactono-1,4-lactone. D-Galactose + NAD+ <=> D-Galactono-1,4-lactone + NADH + H+ (R01094, EC 1.1.1.48). Catalysed by D-galactose 1-dehydrogenase: XB05_20920.
* D-Galactose => D-Galactono-1,4-lactone. D-Galactose + NADP+ <=> D-Galactono-1,4-lactone + NADPH + H+ (R01097, EC 1.1.1.48). Catalysed by D-galactose 1-dehydrogenase: XB05_20920.
* Lactose => alpha-D-Glucose + D-Galactose. Lactose + H2O <=> alpha-D-Glucose + D-Galactose (R01678, EC 3.2.1.23). Catalysed by beta-galactosidase: XB05_01475, XB05_16105, XB05_20235.
* alpha-D-Glucose <=> alpha-D-Glucose 6-phosphate. ATP + alpha-D-Glucose <=> ADP + alpha-D-Glucose 6-phosphate (R01786, EC 2.7.1.2). Catalysed by glucokinase: XB05_06005, XB05_10020, XB05_10300.
* Galactan => D-Galactose. Galactan + H2O <=> D-Galactose + Galactan (R01105, EC 3.2.1.23). Catalysed by beta-galactosidase: XB05_01475, XB05_16105, XB05_20235; beta-galactosidase: XB05_10065.
* Sucrose => D-Glucose + D-Fructose. Sucrose + H2O <=> D-Fructose + D-Glucose (R00801, EC 3.2.1.20). Catalysed by alpha-glucosidase: XB05_07885, XB05_07895, XB05_11170.
* D-Glucose 1-phosphate <=> UDP-glucose. UTP + D-Glucose 1-phosphate <=> Diphosphate + UDP-glucose (R00289, EC 2.7.7.9). Catalysed by UTP--glucose-1-phosphate uridylyltransferase: XB05_06530.
* D-Glucose 1-phosphate <=> alpha-D-Glucose 6-phosphate (R00959, EC 5.4.2.2). Catalysed by phosphomannomutase / phosphoglucomutase: XB05_12715, XB05_14520.

[Compounds on the reference map, across all species]
UDP-glucose; D-Glucose; UDP-alpha-D-galactose; D-Fructose 6-phosphate; Sucrose; D-Fructose; D-Glucose 1-phosphate; Glycerone phosphate; Glycerol; D-Glyceraldehyde 3-phosphate; D-Galactose; myo-Inositol; D-Mannose; Lactose; alpha-D-Glucose; alpha-D-Galactose 1-phosphate; Raffinose; D-Glyceraldehyde; alpha-D-Glucose 6-phosphate; D-Sorbitol; D-Tagatose; D-Galactonate; alpha-D-Galactose; D-Tagatose 6-phosphate; D-Galactose 6-phosphate; N-Acetyl-D-galactosamine; 2-Dehydro-3-deoxy-D-galactonate; alpha-D-Galactosyl-(1->3)-1D-myo-inositol; 2-Dehydro-3-deoxy-6-phospho-D-galactonate; Stachyose; Galactitol; D-Galactosamine; D-Galactono-1,5-lactone; D-Galactono-1,4-lactone; UDP-alpha-D-galactofuranose; D-Tagatose 1,6-bisphosphate; Lactose 6'-phosphate; Melibiitol; Epimelibiose; 3-beta-D-Galactosyl-sn-glycerol; Melibiose; D-Gal alpha 1->6D-Gal alpha 1->6D-Glucose; Galactan; Galactitol 1-phosphate; N-Acetyl-D-galactosamine 6-phosphate; D-Galactosamine 6-phosphate

This pathway is Galactose metabolism - Xanthomonas arboricola.
KEGG pathway xar00052
Class: Metabolism > Carbohydrate metabolism

[Modules complete in this genome]
* Galactonate degradation, De Ley-Doudoroff pathway, galactonate => glycerate-3P (M00552)

[Related pathways]
* Glycolysis / Gluconeogenesis; Pentose phosphate pathway; Pentose and glucuronate interconversions; Fructose and mannose metabolism; Amino sugar and nucleotide sugar metabolism
